Acarbose and validamycin biosynthesis - Clostridium isatidis
KEGG pathway cia00525
Organism: Clostridium isatidis (Prokaryotes > Bacteria > Clostridia > Clostridium)
Genes are placed on KEGG's reference pathway by orthology. The organism may not use every step.
Class: Metabolism > Biosynthesis of other secondary metabolites

Reactions
D-Glucose 1-phosphate => dTDP-glucose. dTTP + D-Glucose 1-phosphate <=> Diphosphate + dTDP-glucose (R02328, EC 2.7.7.24). Catalysed by glucose-1-phosphate thymidylyltransferase: BEN51_02815.
dTDP-glucose => dTDP-4-oxo-6-deoxy-D-glucose. dTDP-glucose <=> dTDP-4-oxo-6-deoxy-D-glucose + H2O (R06513, EC 4.2.1.46). Catalysed by dTDP-glucose 4,6-dehydratase: BEN51_02905.
